Receptor: SPN
Organism: Macaca mulatta

Ligands in cell-cell communication lists:
1. ICAM1 (Intercellular adhesion molecule 1): listed by ConnectomeDB2025; inferred from the human pair; PMID 1683685
2. SIGLEC1: listed by ConnectomeDB2025; inferred from the human pair; PMID 11238599